Pathway: Biosynthesis of various plant secondary metabolites - Ralstonia mannitolilytica
KEGG pathway rmn00999
Organism: Ralstonia mannitolilytica (Prokaryotes > Bacteria > Betaproteobacteria > Ralstonia)
Derived from the reference map by orthology, which does not show that the pathway is active here.
Only part of this genome's gene assignments is listed here.
Class: Metabolism > Biosynthesis of other secondary metabolites

[Reactions]
- L-Methionine => S-Adenosyl-L-methionine. Orthophosphate + Diphosphate + S-Adenosyl-L-methionine <=> ATP + L-Methionine + H2O (R00177, EC 2.5.1.6). Catalysed by S-adenosylmethionine synthetase: TK49_03760.
- 3-Dehydroshikimate => 3,5-Dehydroshikimate. 3-Dehydroshikimate + NADP+ <=> 3,5-Dehydroshikimate + NADPH + H+ (R12885, EC 1.1.1.25). Catalysed by shikimate dehydrogenase: aroE (TK49_06515).
